A KEGG organism pathway
Organism: Bacillus aquiflavi (Prokaryotes > Bacteria > Bacilli > Bacillus)
The steps and any description are KEGG's general ones. This genome's genes are matched to them by orthology.
Only part of this genome's gene assignments is listed here.

Reactions:
  D-Ornithine <=> 5-Amino-2-oxopentanoic acid. D-Ornithine + 2-Oxo acid <=> 5-Amino-2-oxopentanoic acid + D-Amino acid (R02459, EC 2.6.1.21). Catalysed by D-alanine transaminase: dat (K6959_13130).
  D-Arginine <=> 5-Guanidino-2-oxopentanoate. D-Arginine + 2-Oxo acid <=> 5-Guanidino-2-oxopentanoate + D-Amino acid (R02924, EC 2.6.1.21). Catalysed by D-alanine transaminase: dat.
  L-Arginine <=> D-Arginine (R00567, EC 5.1.1.10). Catalysed by amino-acid racemase: K6959_06970.
  D-Alanine <=> Pyruvate. D-Alanine + 2-Oxoglutarate <=> Pyruvate + D-Glutamate (R01148, EC 2.6.1.21). Catalysed by D-alanine transaminase: dat.
  D-Alanine => D-Alanyl-D-alanine. ATP + 2 D-Alanine <=> ADP + Orthophosphate + D-Alanyl-D-alanine (R01150, EC 6.3.2.4). Catalysed by D-alanine-D-alanine ligase: K6959_00165.
  D-Alanine <=> Pyruvate. D-Amino acid + Pyruvate <=> 2-Oxo acid + D-Alanine (R01344, EC 2.6.1.21). Catalysed by D-alanine transaminase: dat.
  D-Alanine => O-D-Alanyl-poly(ribitol phosphate). ATP + D-Alanine + Poly(ribitol phosphate) <=> AMP + Diphosphate + O-D-Alanyl-poly(ribitol phosphate) (R02718, EC 6.1.1.13). Catalysed by D-alanine--poly(phosphoribitol) ligase subunit 2: dltC (K6959_14765).
  L-Glutamine <=> D-Glutamine (R00579, EC 5.1.1.10). Catalysed by amino-acid racemase: K6959_06970.
  D-Glutamine => D-Glutamate. D-Glutamine + H2O <=> D-Glutamate + Ammonia (R01579, EC 3.5.1.2). Catalysed by glutaminase: glsA (K6959_05155); phosphoribosylformylglycinamidine synthase subunit PurQ / glutaminase: purQ (K6959_01035).
  N-Acetyl-D-glutamate <=> N-Acetyl-L-glutamate (R13097, EC 5.1.1.25). Catalysed by L-Ala-D/L-Glu epimerase / N-acetyl-D-glutamate racemase: K6959_15985.
  L-Glutamate <=> D-Glutamate (R00260, EC 5.1.1.3). Catalysed by glutamate racemase: racE (K6959_12235).
  L-Serine <=> D-Serine (R00589, EC 5.1.1.10). Catalysed by amino-acid racemase: K6959_06970.
  L-Ornithine <=> D-Ornithine (R00672, EC 5.1.1.10). Catalysed by amino-acid racemase: K6959_06970.
  D-Phenylalanine <=> Phenylpyruvate. D-Phenylalanine + 2-Oxoglutarate <=> Phenylpyruvate + D-Glutamate (R01582, EC 2.6.1.21). Catalysed by D-alanine transaminase: dat.
  L-Cysteine <=> D-Cysteine (R00903, EC 5.1.1.10). Catalysed by amino-acid racemase: K6959_06970.
  meso-2,6-Diaminoheptanedioate => L-Lysine. meso-2,6-Diaminoheptanedioate <=> L-Lysine + CO2 (R00451, EC 4.1.1.20). Catalysed by diaminopimelate decarboxylase: lysA (K6959_10250).
  L-Lysine <=> D-Lysine (R00460, EC 5.1.1.10). Catalysed by amino-acid racemase: K6959_06970.
  D-Lysine => 6-Amino-2-oxohexanoate. D-Lysine + 2-Oxo acid <=> 6-Amino-2-oxohexanoate + D-Amino acid (R02851, EC 2.6.1.21). Catalysed by D-alanine transaminase: dat.

This pathway is D-Amino acid metabolism - Bacillus aquiflavi.
KEGG pathway baqu00470
Class: Metabolism > Metabolism of other amino acids
